EMBL GEMs Enterococcus haemoperoxidus ATCC BAA 382: Nitrogen metabolism
Organism: Enterococcus haemoperoxidus ATCC BAA 382
7 reactions and 8 genes.
The model file names no subsystems; reactions are grouped by the subsystem or pathway that their identifiers have in BiGG, VMH, KEGG or MetaCyc, so a group may be only a fragment of its pathway.

- Allantoin + H2O -> Allantoate + H+ in the cytosol. Allantoinase (EC 3.5.2.5), encoded by WP_010760623.1.
- ATP + CO2 + Ammonium <-> ADP + Carbamoyl phosphate + 2 H+ in the cytosol. Carbamate kinase (EC 2.7.2.2), encoded by WP_010760618.1 or WP_010761091.1 or WP_010763322.1.
- CO2 + 5,10-Methylenetetrahydrofolate + Nicotinamide adenine dinucleotide - reduced + Ammonium -> Glycine + Nicotinamide adenine dinucleotide + 5,6,7,8-Tetrahydrofolate in the cytosol. GLYCL 2 (EC 2.1.2.10), encoded by WP_010762789.1.
- 3 Menaquinol 8 [cytosol] + 2 H+ [periplasm] + Nitrite [periplasm] -> 3 Menaquinone 8 [cytosol] + 2 H2O [periplasm] + Ammonium [periplasm]. Nitrite Reductase (Menaquinole-8, periplasm), no gene assigned.
- 4 H+ + 3 Nicotinamide adenine dinucleotide - reduced + Nitrite -> H2O + 3 Nicotinamide adenine dinucleotide + Ammonium hydroxide in the cytosol. Nitrite reductase (NADH), encoded by WP_010762775.1 and WP_010762776.1.
- 4 H+ + 3 Nicotinamide adenine dinucleotide phosphate - reduced + Nitrite -> H2O + 3 Nicotinamide adenine dinucleotide phosphate + Ammonium hydroxide in the cytosol. Nitrite reductase (NADPH) (EC 1.7.1.4), encoded by WP_010762775.1 and WP_010762776.1.
- 2 H+ + H2O + (-)-Ureidoglycolate -> CO2 + Glyoxylate + 2 Ammonium in the cytosol. Ureidoglycolate hydrolase (EC 3.5.3.19), encoded by WP_010760620.1.

Genes: WP_010760623.1, WP_010760618.1, WP_010761091.1, WP_010763322.1, WP_010762789.1, WP_010762775.1, WP_010762776.1, WP_010760620.1